Biotin biosynthesis in Gracilibacillus orientalis

Class: Cofactor biosynthesis. Proteins placed by automatic annotation (unreviewed entries).

Sub-pathway: biotin from 7,8-diaminononanoate
Step 2 of 2: biotin synthase (EC 2.8.1.6). Genes: bioB (SAMN04487943_108149, A0A1I4NE03)
  (4R,5S)-dethiobiotin + (sulfur carrier)-SH + 2 reduced [2Fe-2S]-[ferredoxin] + 2 S-adenosyl-L-methionine = (sulfur carrier)-H + biotin + 2 5'-deoxyadenosine + 2 L-methionine + 2 oxidized [2Fe-2S]-[ferredoxin] [RHEA:22060]
